Pyrimidine metabolism in unclassified Blautia (metagenomic species pangenome msp_1851)
Subsystem of Gut microbiome atlas model msp_1851, a genome-scale metabolic model of unclassified Blautia (metagenomic species pangenome msp_1851). It holds 43 reactions.
The model file names no subsystems; reactions are grouped by the subsystem or pathway that their identifiers have in BiGG, VMH, KEGG or MetaCyc, so a group may be only a fragment of its pathway.

1. Cytidine-5'-monophosphate phosphoribo(deoxyribo)hydrolase (rxn00362), EC 3.2.2.10
   H2O + CMP <-> ribose-5-phosphate + Cytosine  (cytosol)

2. Cytidine-5'-monophosphate phosphohydrolase (rxn00363), EC 3.1.3.5, 3.1.3.5
   H2O + CMP -> Phosphate + H+ + Cytidine  (cytosol)

3. ATP:cytidine 5'-phosphotransferase (rxn00365), EC 2.7.1.48
   ATP + Cytidine -> ADP + CMP  (cytosol)

4. UTP:cytidine 5'-phosphotransferase (rxn00368), EC 2.7.1.48
   UTP + Cytidine -> UDP + CMP  (cytosol)

5. GTP:cytidine 5'-phosphotransferase (rxn00369), EC 2.7.1.48
   GTP + Cytidine -> GDP + CMP  (cytosol)

6. ITP:cytidine 5'-phosphotransferase (rxn00707), EC 2.7.1.48
   ITP + Cytidine -> CMP + IDP  (cytosol)

7. Cytidine aminohydrolase (rxn01368), EC 3.5.4.5
   H2O + H+ + Cytidine -> NH3 + Uridine  (cytosol)

8. ATP:uridine 5'-phosphotransferase (rxn00709), EC 2.7.1.48
   ATP + Uridine -> ADP + UMP  (cytosol)

9. ATP:nucleoside-phosphate phosphotransferase (rxn00119), EC 2.7.4.4, 2.7.4.14, 2.7.4.22, 2.7.4.-
   ATP + UMP <-> ADP + UDP  (cytosol)

10. Uridine 5'-monophosphate phosphohydrolase (rxn00708), EC 3.1.3.5, 3.1.3.5
   H2O + UMP -> Phosphate + H+ + Uridine  (cytosol)

11. UTP:uridine 5'-phosphotransferase (rxn00712), EC 2.7.1.48
   UTP + Uridine -> UDP + UMP  (cytosol)

12. Orotidine-5'-phosphate carboxy-lyase (rxn00710), EC 4.1.1.23
   H+ + Orotidylic acid <-> CO2 + UMP  (cytosol)

13. GTP:uridine 5'-phosphotransferase (rxn00713), EC 2.7.1.48
   GTP + Uridine -> GDP + UMP  (cytosol)

14. ITP:uridine 5'-phosphotransferase (rxn00715), EC 2.7.1.48
   ITP + Uridine -> IDP + UMP  (cytosol)

15. Uridine:orthophosphate ribosyltransferase (rxn01366), EC 2.4.2.2, 2.4.2.3
   Phosphate + H+ + Uridine <-> Uracil + Ribose 1-phosphate  (cytosol)

16. UMP:pyrophosphate phosphoribosyltransferase (rxn00711), EC 2.4.2.9
   Uracil + PRPP -> PPi + UMP  (cytosol)

17. deoxyuridine:orthophosphate 2-deoxy-D-ribosyltransferase (rxn01799), EC 2.4.2.1, 2.4.2.4, 2.4.2.23, 2.4.2.2
   Phosphate + H+ + Deoxyuridine <-> Uracil + deoxyribose-1-phosphate  (cytosol)

18. dGTP:uridine 5'-phosphotransferase (rxn01370), EC 2.7.1.48
   dGTP + Uridine -> UMP + dGDP  (cytosol)

19. dUTP:uridine 5'-phosphotransferase (rxn01679), EC 2.7.1.48
   Uridine + dUTP -> UMP + dUDP  (cytosol)

20. dGTP:cytidine 5'-phosphotransferase (rxn01510), EC 2.7.1.48
   dGTP + Cytidine -> CMP + dGDP  (cytosol)

21. dUTP:cytidine 5'-phosphotransferase (rxn01706), EC 2.7.1.48
   dUTP + Cytidine -> CMP + dUDP  (cytosol)

22. ATP:CMP phosphotransferase (rxn00364), EC 2.7.4.14
   ATP + CMP <-> ADP + CDP  (cytosol)

23. Carbon-dioxide:L-glutamine amido-ligase (ADP-forming, (rxn00414), EC 6.3.5.5
   H2O + 2 ATP + L-Glutamine + H2CO3 -> 2 ADP + Phosphate + L-Glutamate + H+ + Carbamoylphosphate  (cytosol)

24. Carbamoyl-phosphate:L-aspartate carbamoyltransferase (rxn01018), EC 2.1.3.2
   L-Aspartate + Carbamoylphosphate -> Phosphate + 2 H+ + N-Carbamoyl-L-aspartate  (cytosol)

25. (S)-Dihydroorotate amidohydrolase (rxn01465), EC 3.5.2.3
   H2O + S-Dihydroorotate <-> H+ + N-Carbamoyl-L-aspartate  (cytosol)

26. P1,P4-Bis(5'-nucleosyl)-tetraphosphate nucleotidohydrolase (rxn00714), EC 3.6.1.17
   H2O + UppppU -> UTP + UMP  (cytosol)

27. UTP:ammonia ligase(ADP-forming) (rxn00410), EC 6.3.4.2
   ATP + NH3 + UTP <-> ADP + Phosphate + CTP + 2 H+  (cytosol)

28. UTP:ammonia ligase(ADP-forming) (rxn00412), EC 6.3.4.2
   H2O + ATP + L-Glutamine + UTP -> ADP + Phosphate + L-Glutamate + CTP + 2 H+  (cytosol)

29. (S)-Dihydroorotate:(acceptor) oxidoreductase (rxn01361), EC 1.3.1.14, 1.3.99.11, 1.3.3.2
   NADH + H+ + Orotate -> NAD + S-Dihydroorotate  (cytosol)

30. Orotidine-5'-phosphate:pyrophosphate phosphoribosyltransferase (rxn01362), EC 2.4.2.10
   PRPP + Orotate -> PPi + Orotidylic acid  (cytosol)

31. ATP:dTMP phosphotransferase (rxn01513), EC 2.7.4.12, 2.7.4.9
   ATP + dTMP <-> ADP + dTDP  (cytosol)

32. dUTP nucleotidohydrolase (rxn01519), EC 3.6.1.19, 3.6.1.23
   H2O + dUTP -> PPi + dUMP  (cytosol)

33. 5'-nucleotidase (dUMP) (rxn01521), EC 3.1.3.5, 3.1.3.5
   H2O + dUMP -> Phosphate + H+ + Deoxyuridine  (cytosol)

34. ATP:deoxyuridine 5'-phosphotransferase (rxn01518), EC 2.7.1.21
   ATP + Deoxyuridine -> ADP + dUMP  (cytosol)

35. 5,6-Dihydrouracil amidohydrolase (rxn01626), EC 3.5.2.2
   H2O + Hydrouracil -> H+ + 3-Ureidopropanoate  (cytosol)

36. Deoxycytidine aminohydrolase (rxn01800), EC 3.5.4.14, 3.5.4.5
   H2O + H+ + Deoxycytidine -> NH3 + Deoxyuridine  (cytosol)

37. 5,6-Dihydrothymine amidohydrolase (rxn02190), EC 3.5.2.2
   H2O + Dihydrothymine -> H+ + 3-Ureidoisobutyrate  (cytosol)

38. 2',3'-Cyclic UMP 3'-nucleotidohydrolase (rxn02522), EC 3.1.4.16
   H2O + 2',3'-Cyclic UMP -> 3'-UMP  (cytosol)

39. Uridine 3'-monophosphate phosphohydrolase (rxn01367), EC 3.1.3.6
   H2O + 3'-UMP -> Phosphate + H+ + Uridine  (cytosol)

40. 2',3'-Cyclic CMP 3'-nucleotidohydrolase (rxn02762), EC 3.1.4.16
   H2O + 2',3'-Cyclic CMP -> 3'-CMP  (cytosol)

41. Cytidine 3'-phosphate phosphohydrolase (rxn01704), EC 3.1.3.6
   H2O + 3'-CMP -> Phosphate + H+ + Cytidine  (cytosol)

42. TRDR (rxn05289), EC 1.6.4.5, 1.8.1.9
   NADP + trdrd -> NADPH + H+ + trdox  (cytosol)

43. 2'-Deoxyuridine 5'-diphosphate:oxidized-thioredoxin (rxn06075), EC 1.17.4.1
   UDP + trdrd -> H2O + dUDP + trdox  (cytosol)